Organism: Sinorhizobium alkalisoli. Proteins placed by automatic annotation (unreviewed entries).

Sub-pathway: L-homocysteine from S-adenosyl-L-homocysteine
Step 1 of 1: adenosylhomocysteinase (EC 3.13.2.1). Genes: ahcY (A8M32_13615, A0A1E3VBU4)
  S-adenosyl-L-homocysteine + H2O = L-homocysteine + adenosine [RHEA:21708]

Pathway: L-homocysteine biosynthesis (amino-acid biosynthesis) in Sinorhizobium alkalisoli.
